Glycine, serine and threonine metabolism - Dolichospermum sp. UHCC 0315A
KEGG pathway dou00260
Organism: Dolichospermum sp. UHCC 0315A (Prokaryotes > Bacteria > Cyanobacteriota > Dolichospermum)
Genes are placed on KEGG's reference pathway by orthology. The organism may not use every step.
Class: Metabolism > Amino acid metabolism

[Threonine biosynthesis, aspartate => homoserine => threonine (module M00018, complete in this genome)]
Step 1: L-Aspartate => 4-Phospho-L-aspartate. ATP + L-Aspartate <=> ADP + 4-Phospho-L-aspartate (R00480, EC 2.7.2.4). Catalysed by aspartate kinase: lysC (BMF77_02139).
Step 2: 4-Phospho-L-aspartate => L-Aspartate 4-semialdehyde. L-Aspartate 4-semialdehyde + Orthophosphate + NADP+ <=> 4-Phospho-L-aspartate + NADPH + H+ (R02291, EC 1.2.1.11). Catalysed by aspartate-semialdehyde dehydrogenase: asd2 (BMF77_02763).
Step 3: L-Aspartate 4-semialdehyde <=> L-Homoserine. L-Homoserine + NAD+ <=> L-Aspartate 4-semialdehyde + NADH + H+ (R01773, EC 1.1.1.3). Catalysed by homoserine dehydrogenase: hom (BMF77_00361). Alternatively: L-Homoserine + NADP+ <=> L-Aspartate 4-semialdehyde + NADPH + H+ (R01775, EC 1.1.1.3). Catalysed by homoserine dehydrogenase: hom.
Step 4: L-Homoserine => O-Phospho-L-homoserine. ATP + L-Homoserine <=> ADP + O-Phospho-L-homoserine (R01771, EC 2.7.1.39). Catalysed by homoserine kinase: thrB (BMF77_03457).
Step 5: O-Phospho-L-homoserine => L-Threonine. O-Phospho-L-homoserine + H2O <=> L-Threonine + Orthophosphate (R01466, EC 4.2.3.1). Catalysed by threonine synthase: thrC_1 (BMF77_00312), thrC_2 (BMF77_00948).

[Glycine cleavage system (module M00621, complete in this genome)]
Step 1: Glycine + Lipoylprotein <=> [Protein]-S8-aminomethyldihydrolipoyllysine + CO2 (R03425, EC 1.4.4.2). Catalysed by glycine cleavage system P protein (glycine dehydrogenase): gcvP (BMF77_00934).
Step 2: [Protein]-S8-aminomethyldihydrolipoyllysine + Tetrahydrofolate <=> Dihydrolipoylprotein + 5,10-Methylenetetrahydrofolate + Ammonia (R04125, EC 2.1.2.10). Catalysed by glycine cleavage system T protein (aminomethyltransferase): gcvT_1 (BMF77_00476).
Step 3: Dihydrolipoylprotein => Lipoylprotein. Dihydrolipoylprotein + NAD+ <=> Lipoylprotein + NADH + H+ (R03815, EC 1.8.1.4). Catalysed by dihydrolipoyl dehydrogenase: lpdA (BMF77_03180).
Step 4: From the substrate of step 2: Glycine + Tetrahydrofolate => Ammonia + 5,10-Methylenetetrahydrofolate. Glycine + Tetrahydrofolate + NAD+ <=> 5,10-Methylenetetrahydrofolate + Ammonia + CO2 + NADH + H+ (R01221, EC 1.4.1.27). Catalysed by glycine cleavage system P protein (glycine dehydrogenase): gcvP; dihydrolipoyl dehydrogenase: lpdA; glycine cleavage system T protein (aminomethyltransferase): gcvT_1; glycine cleavage system H protein: gcvH (BMF77_00477).

[Further reactions]
  Glycine <=> L-Serine. 5,10-Methylenetetrahydrofolate + Glycine + H2O <=> Tetrahydrofolate + L-Serine (R00945, EC 2.1.2.1). Catalysed by glycine hydroxymethyltransferase: glyA (BMF77_01262).
  L-Serine => Pyruvate. L-Serine <=> Pyruvate + Ammonia (R00220, EC 4.3.1.19). Catalysed by threonine dehydratase: ilvA (BMF77_04742).
  3-Phospho-D-glycerate <=> 3-Phosphonooxypyruvate. 3-Phospho-D-glycerate + NAD+ <=> 3-Phosphonooxypyruvate + NADH + H+ (R01513, EC 1.1.1.95). Catalysed by D-3-phosphoglycerate dehydrogenase / 2-oxoglutarate reductase: serA (BMF77_00954).
  Aminoacetone => Methylglyoxal. Aminoacetone + H2O + Oxygen <=> Methylglyoxal + Ammonia + Hydrogen peroxide (R02529, EC 1.4.3.21). Catalysed by primary-amine oxidase: BMF77_03657.
  Glycine <=> Glyoxylate. Glycine + 2-Oxoglutarate <=> Glyoxylate + L-Glutamate (R00372, EC 2.6.1.44). Catalysed by alanine-glyoxylate transaminase / serine-glyoxylate transaminase / serine-pyruvate transaminase: pucG (BMF77_04185).
  L-Allothreonine => L-2-Amino-3-oxobutanoic acid. L-Allothreonine + NADP+ <=> L-2-Amino-3-oxobutanoic acid + NADPH + H+ (R10851, EC 1.1.1.381). Catalysed by 3-hydroxy acid dehydrogenase / malonic semialdehyde reductase: ydfG (BMF77_04079).
  L-Threonine => 2-Oxobutanoate. L-Threonine <=> 2-Oxobutanoate + Ammonia (R00996, EC 4.3.1.19). Catalysed by threonine dehydratase: ilvA.
  L-Serine <=> Hydroxypyruvate. L-Serine + Pyruvate <=> Hydroxypyruvate + L-Alanine (R00585, EC 2.6.1.51). Catalysed by alanine-glyoxylate transaminase / serine-glyoxylate transaminase / serine-pyruvate transaminase: pucG.
  L-Serine <=> Glycine. L-Serine + Glyoxylate <=> Hydroxypyruvate + Glycine (R00588, EC 2.6.1.45). Catalysed by alanine-glyoxylate transaminase / serine-glyoxylate transaminase / serine-pyruvate transaminase: pucG.
  L-Serine => L-Tryptophan. L-Serine + Indoleglycerol phosphate <=> L-Tryptophan + D-Glyceraldehyde 3-phosphate + H2O (R02722, EC 4.2.1.20). Catalysed by tryptophan synthase alpha chain: trpA (BMF77_01442); tryptophan synthase beta chain: trpB (BMF77_02806).
  D-Glycerate => 3-Phospho-D-glycerate. ATP + D-Glycerate <=> ADP + 3-Phospho-D-glycerate (R01514, EC 2.7.1.31). Catalysed by D-glycerate 3-kinase: BMF77_03935.
  2-Phospho-D-glycerate <=> 3-Phospho-D-glycerate (R01518, EC 5.4.2.12). Catalysed by 2,3-bisphosphoglycerate-independent phosphoglycerate mutase: gpmI (BMF77_02170).

[Modules complete in this genome]
  Threonine biosynthesis, aspartate => homoserine => threonine (M00018)
  Glycine cleavage system (M00621)
